Organism: Helianthus annuus
Source: SunflowerCyc enzyme list, placed on PMN pathways by enzyme name (computationally predicted pathway/genome database)

Reaction steps:
1. an sn-glycerol 3-phosphate + H2O => an alcohol + sn-glycerol 3-phosphate + H+ (EC 3.1.4.46)
   enzyme: glycerophosphoryl diester phosphodiesterase, encoded by HanXRQChr10g0314621, HanXRQChr16g0525151, HanXRQChr16g0525141, HanXRQChr07g0198091, HanXRQChr09g0266871, HanXRQChr05g0159981, HanXRQChr05g0159991, HanXRQChr05g0159841, HanXRQChr13g0408321, HanXRQChr14g0451271, HanXRQChr17g0546201, HanXRQChr17g0546211, HanXRQChr17g0546221, HanXRQChr17g0560421, HanXRQChr17g0551591, HanXRQChr17g0551891, HanXRQChr17g0568961, HanXRQChr17g0537171, HanXRQChr17g0550211, HanXRQChr17g0546231, HanXRQChr15g0490201, HanXRQChr15g0474781, HanXRQChr08g0230501, HanXRQChr08g0233141
2. an electron-transfer quinone + sn-glycerol 3-phosphate [in] => an electron-transfer quinol + glycerone phosphate [in] (EC 1.1.5.3; location: inner membrane (sensu Gram-negative Bacteria))
   no enzyme is linked to this step in the database

Genes (24): HanXRQChr10g0314621, HanXRQChr16g0525151, HanXRQChr16g0525141, HanXRQChr07g0198091, HanXRQChr09g0266871, HanXRQChr05g0159981, HanXRQChr05g0159991, HanXRQChr05g0159841, HanXRQChr13g0408321, HanXRQChr14g0451271, HanXRQChr17g0546201, HanXRQChr17g0546211, HanXRQChr17g0546221, HanXRQChr17g0560421, HanXRQChr17g0551591, HanXRQChr17g0551891, HanXRQChr17g0568961, HanXRQChr17g0537171, HanXRQChr17g0550211, HanXRQChr17g0546231, HanXRQChr15g0490201, HanXRQChr15g0474781, HanXRQChr08g0230501, HanXRQChr08g0233141

Pathway name: glycerophosphodiester degradation

Identifier: PWY-6952
Pathway class: Glycerol Degradation
Linked pathways: glycerone phosphate -> glycolysis I (from glucose 6-phosphate)
Evidence in the reference record: experimental

Summary (from the reference record of this pathway):
Escherichia coli K12 possesses two systems the salvage of glycerophosphoryl diesters, the Glp system and the Ugp system.

In the Glp system, the glpQ gene encodes a periplasmic glycerophosphoryl diester phosphodiesterase (periplasmic GDP) which hydrolyzes deacylated phospholipids to an alcohol and sn-glycerol 3-phosphate. The latter is then transported into the cell by the GlpT transporter. Periplasmic GDP is specific for the glycerophospho- moiety of the substrate, while the alcohol can be any one of several alcohols. This provides the cell with the capability of channeling a wide variety of glycerophosphodiesters into the glpQT-encoded dissimilatory system.

In the Ugp system the diesters are hydrolyzed during transport at the cytoplasmic side of the inner membrane to sn-glycerol 3-phosphate and an alcohol by a cytoplasmic GDP, an enzyme encoded by the ugpQ gene. The Ugp system is induced when the cells are starved for inorganic phospate, which is generates phosphate by the system [PMID 1851953].

In Escherichia coli sn-glycerol 3-phosphate can be further metabolized to glycerone phosphate by either of two membrane-bound enzymes, depending on the growth conditions. The presumed role of this process is the salvage of glycerol and glycerol phosphates generated by the breakdown of phospholipids and triacylglycerol. Under aerobic conditions, a homodimeric aerobic glycerol-3-P dehydrogenase (encoded by the glpD gene) is produced, which can accept either oxygen or nitrate as the electron acceptor [PMID 340460]. Under anaerobic conditions, a different glycerol-3-P dehydrogenase is preferentially expressed. This tri-heteromeric protein complex, which is encoded by the glpACB operon, channels the electrons from sn-glycerol 3-phosphate to either fumarate or nitrate [PMID 3286606].
